Organism: Cytophaga hutchinsonii ATCC 33406. Proteins placed by automatic annotation (unreviewed entries).

Other members. Genes: pfs (CHU_2004, A0A6N4SSA2)

Pathway: L-methionine biosynthesis via salvage pathway (amino-acid biosynthesis) in Cytophaga hutchinsonii ATCC 33406.
